4 hydroxyphenylacetate catabolism in Amycolatopsis mediterranei U32
Subsystem of EMBL GEMs Amycolatopsis mediterranei U32, a genome-scale metabolic model of Amycolatopsis mediterranei U32. It holds 7 reactions and 6 genes.
The model file names no subsystems; reactions are grouped by the subsystem or pathway that their identifiers have in BiGG, VMH, KEGG or MetaCyc, so a group may be only a fragment of its pathway.

reaction | equation | compartment | EC | gene rule | PMID
4 hydroxyphenylacetate 3 monooxygenase nadh | H+ + NADH + O2 + 4-Hydroxyphenylacetate -> H2O + NAD+ + 3-4-Dihydroxyphenylacetate | cytosol | 1.14.14.9 | YP_003769306.1 | -
3 4 dihydroxyphenylacetate 2 3 dioxygenase | O2 + 3-4-Dihydroxyphenylacetate -> H+ + 2-Hydroxy-5-carboxymethylmuconate-Semialdehyde | cytosol | 1.13.11.15 | - | -
4 carboxy 2 hydroxymuconate 6 semialdehyde dehydrogenase | H2O + NAD+ + 2-Hydroxy-5-carboxymethylmuconate-Semialdehyde -> 2 H+ + NADH + 5-Carboxymethyl-2-hydroxymuconate | cytosol | 1.2.1.60 | YP_003766104.1 | -
5 carboxymethyl 2 hydroxymuconate delta isomerase | 5-Carboxymethyl-2-hydroxymuconate -> 5-Carboxy-2-oxohept-3-enedioate | cytosol | 5.3.3.10 | - | -
5 carboxy 2 oxohept 3 enedioate decarboxylation | H+ + 5-Carboxy-2-oxohept-3-enedioate -> CO2 + 2-Hydroxyhepta-2-4-dienedioate | cytosol | - | YP_003765279.1 | -
2hh24dd hydratase | H2O + 2-Hydroxyhepta-2-4-dienedioate -> 4-Hydroxy-2-ketopimelate | cytosol | - | YP_003770720.1 or YP_003771085.1 | -
4h2kpi Lyase | 4-Hydroxy-2-ketopimelate -> Pyruvate + Succinic semialdehyde | cytosol | 4.1.2.52 | YP_003771086.1 | -